Organism: Brassica napus
Source: MapMan bin assignment (PLAZA 5.0)

Genes assigned to this bin (6):
C08p02950, C05p05270, C03p19650, A08p35720, A03p16690, A10p05750

MapMan bin: Cellular respiration > oxidative phosphorylation > alternative NAD(P)H dehydrogenase activities > type-II NAD(P)H dehydrogenase activities > NAD(P)H dehydrogenase (NDA)
Identifier: 2.4.2.1.1
Parent bin: Cellular respiration > oxidative phosphorylation > alternative NAD(P)H dehydrogenase activities > type-II NAD(P)H dehydrogenase activities
